# DNA damage response > DNA repair polymerase activities

Organism: Sorghum bicolor
Source: MapMan bin assignment (PLAZA 5.0)

DNA damage response > DNA repair polymerase activities > DNA polymerase eta (POLH) (1):
- LOC8075604 (DNA polymerase eta)

DNA damage response > DNA repair polymerase activities > DNA polymerase theta (TEB) (1):
LOC8061248

DNA damage response > DNA repair polymerase activities > DNA polymerase kappa (POLK) (1):
Sobic.001G167200

DNA damage response > DNA repair polymerase activities > DNA polymerase lambda (POLL) (1):
LOC8057897

DNA damage response > DNA repair polymerase activities > DNA polymerase (REV1) (1):
LOC8063788

DNA damage response > DNA repair polymerase activities > DNA polymerase zeta heterodimer (2):
- LOC8060922 (DNA polymerase zeta processivity subunit)
- LOC8074417 (DNA polymerase zeta catalytic subunit)

Identifier: 14.2
Parent bin: DNA damage response
Child terms with annotated genes: DNA damage response > DNA repair polymerase activities > DNA polymerase eta (POLH) (1); DNA damage response > DNA repair polymerase activities > DNA polymerase theta (TEB) (1); DNA damage response > DNA repair polymerase activities > DNA polymerase kappa (POLK) (1); DNA damage response > DNA repair polymerase activities > DNA polymerase lambda (POLL) (1); DNA damage response > DNA repair polymerase activities > DNA polymerase (REV1) (1); DNA damage response > DNA repair polymerase activities > DNA polymerase zeta heterodimer (2)
